Organism: Streptomyces griseoflavus Tu4000. Proteins placed by automatic annotation (unreviewed entries).

Other members. Genes: lspA (SSRG_04651, D9XP30)

Pathway: lipoprotein biosynthesis (signal peptide cleavage) (protein modification) in Streptomyces griseoflavus Tu4000.
